Pentose phosphate pathway - Salimicrobium jeotgali
KEGG pathway sje00030
Organism: Salimicrobium jeotgali (Prokaryotes > Bacteria > Bacilli > Salimicrobium)
Projected from a reference pathway through KEGG orthologs, so not all of it need apply to this organism.
Class: Metabolism > Carbohydrate metabolism

## Pentose phosphate pathway, non-oxidative phase, fructose-6P => ribose-5P (module M00007, complete in this genome)
1. D-Fructose 6-phosphate + D-Glyceraldehyde 3-phosphate <=> D-Erythrose 4-phosphate + D-Xylulose 5-phosphate (R01067, EC 2.2.1.1). Catalysed by transketolase: AAV35_006690.
2. D-Erythrose 4-phosphate + D-Fructose 6-phosphate <=> Sedoheptulose 7-phosphate + D-Glyceraldehyde 3-phosphate. Sedoheptulose 7-phosphate + D-Glyceraldehyde 3-phosphate <=> D-Erythrose 4-phosphate + D-Fructose 6-phosphate (R08575, EC 2.2.1.2). Catalysed by transaldolase: AAV35_002195.
3. Sedoheptulose 7-phosphate + D-Glyceraldehyde 3-phosphate <=> D-Ribose 5-phosphate + D-Xylulose 5-phosphate (R01641, EC 2.2.1.1). Catalysed by transketolase: AAV35_006690.
4. D-Xylulose 5-phosphate <=> D-Ribulose 5-phosphate. D-Ribulose 5-phosphate <=> D-Xylulose 5-phosphate (R01529, EC 5.1.3.1). Catalysed by ribulose-phosphate 3-epimerase: AAV35_007305.
5. D-Ribulose 5-phosphate <=> D-Ribose 5-phosphate. Reaction R01056. No gene is listed for this step.

## Pentose phosphate pathway, archaea, fructose-6P => ribose-5P (module M00580, complete in this genome)
1. D-Fructose 6-phosphate <=> D-arabino-Hex-3-ulose 6-phosphate. D-arabino-Hex-3-ulose 6-phosphate <=> D-Fructose 6-phosphate (R05339, EC 5.3.1.27). Catalysed by 6-phospho-3-hexuloisomerase: AAV35_011125.
2. D-arabino-Hex-3-ulose 6-phosphate <=> D-Ribulose 5-phosphate. D-Ribulose 5-phosphate + Formaldehyde <=> D-arabino-Hex-3-ulose 6-phosphate (R05338, EC 4.1.2.43). Catalysed by 3-hexulose-6-phosphate synthase: AAV35_011130.
3. D-Ribulose 5-phosphate <=> D-Ribose 5-phosphate. Reaction R01056. No gene is listed for this step.

## Pentose phosphate pathway (Pentose phosphate cycle) (module M00004, partly present)
1. beta-D-Glucose 6-phosphate => D-Glucono-1,5-lactone 6-phosphate. beta-D-Glucose 6-phosphate + NADP+ <=> D-Glucono-1,5-lactone 6-phosphate + NADPH + H+ (R02736, EC 1.1.1.363, 1.1.1.49). Catalysed by glucose-6-phosphate 1-dehydrogenase: AAV35_008745. Alternatively: beta-D-Glucose 6-phosphate + NAD+ <=> D-Glucono-1,5-lactone 6-phosphate + NADH + H+ (R10907, EC 1.1.1.363). Catalysed by glucose-6-phosphate 1-dehydrogenase: AAV35_008745.
2. D-Glucono-1,5-lactone 6-phosphate => 6-Phospho-D-gluconate. Reaction R02035. No gene is listed for this step.
3. 6-Phospho-D-gluconate => D-Ribulose 5-phosphate. 6-Phospho-D-gluconate + NADP+ <=> D-Ribulose 5-phosphate + CO2 + NADPH + H+ (R01528, EC 1.1.1.44). Catalysed by 6-phosphogluconate dehydrogenase: AAV35_008075. Alternatively: 6-Phospho-D-gluconate + NAD+ <=> D-Ribulose 5-phosphate + CO2 + NADH + H+ (R10221, EC 1.1.1.343). Catalysed by 6-phosphogluconate dehydrogenase: AAV35_008075.
4. D-Ribulose 5-phosphate <=> D-Xylulose 5-phosphate. Reaction R01529 (AAV35_007305), as in step 4 of module M00007.
5. From the product of step 3: D-Ribulose 5-phosphate <=> D-Ribose 5-phosphate. Reaction R01056. No gene is listed for this step.
6. D-Ribose 5-phosphate + D-Xylulose 5-phosphate <=> Sedoheptulose 7-phosphate + D-Glyceraldehyde 3-phosphate. Reaction R01641 (AAV35_006690), as in step 3 of module M00007.
7. Sedoheptulose 7-phosphate + D-Glyceraldehyde 3-phosphate <=> D-Erythrose 4-phosphate + D-Fructose 6-phosphate. Reaction R08575 (AAV35_002195), as in step 2 of module M00007.
8. D-Erythrose 4-phosphate + D-Xylulose 5-phosphate <=> D-Fructose 6-phosphate + D-Glyceraldehyde 3-phosphate. Reaction R01067 (AAV35_006690), as in step 1 of module M00007.
9. D-Fructose 6-phosphate <=> alpha-D-Glucose 6-phosphate. alpha-D-Glucose 6-phosphate <=> D-Fructose 6-phosphate (R13199, EC 5.3.1.9). Catalysed by glucose-6-phosphate isomerase: AAV35_004015.
10. alpha-D-Glucose 6-phosphate <=> beta-D-Glucose 6-phosphate (R02739, EC 5.3.1.9). Catalysed by glucose-6-phosphate isomerase: AAV35_004015.

## Formaldehyde assimilation, ribulose monophosphate pathway (module M00345, partly present)
1. D-Ribulose 5-phosphate + Formaldehyde <=> D-arabino-Hex-3-ulose 6-phosphate. Reaction R05338 (AAV35_011130), as in step 2 of module M00580.
2. D-arabino-Hex-3-ulose 6-phosphate <=> D-Fructose 6-phosphate. Reaction R05339 (AAV35_011125), as in step 1 of module M00580.
3. D-Fructose 6-phosphate => D-Fructose 1,6-bisphosphate. ATP + D-Fructose 6-phosphate <=> ADP + D-Fructose 1,6-bisphosphate (R00756, EC 2.7.1.11). Catalysed by 6-phosphofructokinase 1: AAV35_004660.
4. D-Fructose 1,6-bisphosphate <=> D-Glyceraldehyde 3-phosphate. D-Fructose 1,6-bisphosphate <=> Glycerone phosphate + D-Glyceraldehyde 3-phosphate (R01068, EC 4.1.2.13). Catalysed by fructose-bisphosphate aldolase, class I: AAV35_000850.

## Further reactions
* D-Ribose 5-phosphate <=> 5-Phospho-alpha-D-ribose 1-diphosphate. ATP + D-Ribose 5-phosphate <=> AMP + 5-Phospho-alpha-D-ribose 1-diphosphate (R01049, EC 2.7.6.1). Catalysed by ribose-phosphate pyrophosphokinase: AAV35_013425.
* D-Fructose 1,6-bisphosphate => D-Fructose 6-phosphate. D-Fructose 1,6-bisphosphate + H2O <=> D-Fructose 6-phosphate + Orthophosphate (R00762, EC 3.1.3.11). Catalysed by fructose-1,6-bisphosphatase III: AAV35_000800.
* alpha-D-Glucose 6-phosphate <=> beta-D-Fructose 6-phosphate (R02740, EC 5.3.1.9). Catalysed by glucose-6-phosphate isomerase: AAV35_004015.
* D-Gluconic acid => 6-Phospho-D-gluconate. ATP + D-Gluconic acid <=> ADP + 6-Phospho-D-gluconate (R01737, EC 2.7.1.12). Catalysed by gluconokinase: AAV35_008070.
* D-Ribose <=> D-Ribose 5-phosphate. ATP + D-Ribose <=> ADP + D-Ribose 5-phosphate (R01051, EC 2.7.1.15). Catalysed by ribokinase: AAV35_000750.
* alpha-D-Ribose 1-phosphate <=> D-Ribose 5-phosphate (R01057, EC 5.4.2.2, 5.4.2.7). Catalysed by phosphoglucomutase: AAV35_003150; phosphopentomutase: AAV35_005925.
* 2-Deoxy-D-ribose 1-phosphate <=> 2-Deoxy-D-ribose 5-phosphate (R02749, EC 5.4.2.7). Catalysed by phosphopentomutase: AAV35_005925.
* 2-Deoxy-D-ribose 5-phosphate <=> D-Glyceraldehyde 3-phosphate. 2-Deoxy-D-ribose 5-phosphate <=> D-Glyceraldehyde 3-phosphate + Acetaldehyde (R01066, EC 4.1.2.4). Catalysed by deoxyribose-phosphate aldolase: AAV35_005400.
* Deoxyribose <=> 2-Deoxy-D-ribose 5-phosphate. 2-Deoxy-D-ribose 5-phosphate + ADP <=> Deoxyribose + ATP (R02750, EC 2.7.1.15). Catalysed by ribokinase: AAV35_000750.

## Other genes on the map
* AAV35_001740: ribose 5-phosphate isomerase

## Modules complete in this genome
* PRPP biosynthesis, ribose-5P => PRPP (M00005)
* Pentose phosphate pathway, non-oxidative phase, fructose-6P => ribose-5P (M00007)
* Pentose phosphate pathway, archaea, fructose-6P => ribose-5P (M00580)
